Fructose and mannose metabolism in Amycolatopsis jejuensis NRRL B 24427
Subsystem of EMBL GEMs Amycolatopsis jejuensis NRRL B 24427, a genome-scale metabolic model of Amycolatopsis jejuensis NRRL B 24427. It holds 3 reactions and 4 genes.
The model file names no subsystems; reactions are grouped by the subsystem or pathway that their identifiers have in BiGG, VMH, KEGG or MetaCyc, so a group may be only a fragment of its pathway.

1. D Fructose 1 phosphate D glyceraldehyde 3 phosphate lyase, EC 4.1.2.13
   D-Fructose 1-phosphate <-> Dihydroxyacetone phosphate + D-Glyceraldehyde  (cytosol)
   Genes: WP_033290862.1

2. Mannose 1 phosphate guanylyltransferase, EC 2.7.7.13
   GTP + H+ + D-Mannose 1-phosphate -> GDP-D-mannose + Diphosphate  (cytosol)
   Genes: WP_033293282.1

3. D sorbitol dehydrogenase  D fructose producing, EC 1.1.1.15
   NAD+ + D-Sorbitol -> D-Fructose + H+ + NADH  (cytosol)
   Genes: WP_033295934.1 or WP_084145409.1